Hexose metabolism in Lactococcus cremoris subsp. cremoris MG1363

Class: Carbohydrate metabolism. Proteins placed by automatic annotation (unreviewed entries).

Member: aldose 1-epimerase (EC 5.1.3.3). Genes: galM (llmg_2236, A2RNB5)
  alpha-D-glucose = beta-D-glucose [RHEA:10264]
